Dafachronic acid biosynthesis in Heterorhabditis bacteriophora

Class: Steroid hormone biosynthesis. Proteins placed by automatic annotation (unreviewed entries).

Member: cholesterol 7-desaturase (EC 1.14.19.21). Genes: A0A1I7WS70
  cholesterol + NADPH + O2 + H(+) = 7-dehydrocholesterol + NADP(+) + 2 H2O [RHEA:45024]
  cholesterol + NADH + O2 + H(+) = 7-dehydrocholesterol + NAD(+) + 2 H2O [RHEA:51644]
